Photobacterium_phosphoreum_A38_bc82_testmultiplegenomes (TheMEMOLab/SalmonMicrobialGenomeAtlas_SMGA): Glycine, serine, alanine, and threonine metabolism
Organism: Photobacterium phosphoreum
22 reactions and 42 genes.

- ammonioacetone + H2O + O2 => Hydrogen peroxide + methylglyoxal + Ammonium in the cytosol. Aminoacetone:Oxygen Oxidoreductase (Deaminating) (Flavin-Containing) (EC 1.4.3.21, 1.4.3.4, 1.4.3.6), encoded by Photobacterium_phosphoreum_A38_bc82__testmultiplegenomes.RAST.CDS.4289.
- L-aspartate + ATP => 4-Phospho-L-aspartate + ADP in the cytosol. aspartate kinase, irreversible, encoded by Photobacterium_phosphoreum_A38_bc82__testmultiplegenomes.RAST.CDS.2760 or Photobacterium_phosphoreum_A38_bc82__testmultiplegenomes.RAST.CDS.3021 or Photobacterium_phosphoreum_A38_bc82__testmultiplegenomes.RAST.CDS.3020 or Photobacterium_phosphoreum_A38_bc82__testmultiplegenomes.RAST.CDS.3019 or Photobacterium_phosphoreum_A38_bc82__testmultiplegenomes.RAST.CDS.2663 or Photobacterium_phosphoreum_A38_bc82__testmultiplegenomes.RAST.CDS.2664 or Photobacterium_phosphoreum_A38_bc82__testmultiplegenomes.RAST.CDS.1921 or Photobacterium_phosphoreum_A38_bc82__testmultiplegenomes.RAST.CDS.3018.
- L-Aspartate 4-semialdehyde + NADP+ + phosphate <=> 4-Phospho-L-aspartate + H+ + NADPH in the cytosol. aspartate-semialdehyde dehydrogenase (EC 1.2.1.11), encoded by Photobacterium_phosphoreum_A38_bc82__testmultiplegenomes.RAST.CDS.74 or Photobacterium_phosphoreum_A38_bc82__testmultiplegenomes.RAST.CDS.3378.
- Choline + NAD+ => betaine aldehyde + H+ + NADH in the cytosol. choline dehydrogenase (EC 1.1.1, 1.1.1.1), encoded by Photobacterium_phosphoreum_A38_bc82__testmultiplegenomes.RAST.CDS.2945 or Photobacterium_phosphoreum_A38_bc82__testmultiplegenomes.RAST.CDS.1324 or Photobacterium_phosphoreum_A38_bc82__testmultiplegenomes.RAST.CDS.1273 or Photobacterium_phosphoreum_A38_bc82__testmultiplegenomes.RAST.CDS.2950 or Photobacterium_phosphoreum_A38_bc82__testmultiplegenomes.RAST.CDS.3439.
- L-homoserine + NAD+ <=> L-Aspartate 4-semialdehyde + H+ + NADH in the cytosol. homoserine dehydrogenase (NADH), encoded by Photobacterium_phosphoreum_A38_bc82__testmultiplegenomes.RAST.CDS.2663 or Photobacterium_phosphoreum_A38_bc82__testmultiplegenomes.RAST.CDS.2664 or Photobacterium_phosphoreum_A38_bc82__testmultiplegenomes.RAST.CDS.1921.
- L-homoserine + NADP+ <=> L-Aspartate 4-semialdehyde + H+ + NADPH in the cytosol. homoserine dehydrogenase (NADPH) (EC 1.1.1.3), encoded by Photobacterium_phosphoreum_A38_bc82__testmultiplegenomes.RAST.CDS.1921 or Photobacterium_phosphoreum_A38_bc82__testmultiplegenomes.RAST.CDS.2664 or Photobacterium_phosphoreum_A38_bc82__testmultiplegenomes.RAST.CDS.2663.
- ATP + L-homoserine => ADP + H+ + O-phosphonato-L-homoserine(2-) in the cytosol. homoserine kinase (EC 2.7.1.39), encoded by Photobacterium_phosphoreum_A38_bc82__testmultiplegenomes.RAST.CDS.1920.
- H2O + O-phosphonato-L-homoserine(2-) => phosphate + L-threonine in the cytosol. Threonine Synthase (EC 4.2.3.1), encoded by Photobacterium_phosphoreum_A38_bc82__testmultiplegenomes.RAST.CDS.1919.
- L-threonine => Acetaldehyde + Glycine in the cytosol. Threonine aldolase, encoded by Photobacterium_phosphoreum_A38_bc82__testmultiplegenomes.RAST.CDS.4208 or Photobacterium_phosphoreum_A38_bc82__testmultiplegenomes.RAST.CDS.4209 or Photobacterium_phosphoreum_A38_bc82__testmultiplegenomes.RAST.CDS.4357.
- Glycine + H+ + Lipoylprotein => S-Aminomethyldihydrolipoylprotein + CO2 in the cytosol. glycine-cleavage complex (EC 1.4.4.2), encoded by Photobacterium_phosphoreum_A38_bc82__testmultiplegenomes.RAST.CDS.3948 or Photobacterium_phosphoreum_A38_bc82__testmultiplegenomes.RAST.CDS.3947.
- S-Aminomethyldihydrolipoylprotein + 5,6,7,8-Tetrahydrofolate => Dihydrolipolprotein + 5,10-Methylenetetrahydrofolate + Ammonium in the cytosol. glycine cleavage complex (EC 2.1.2.10), encoded by (Photobacterium_phosphoreum_A38_bc82__testmultiplegenomes.RAST.CDS.3949 or Photobacterium_phosphoreum_A38_bc82__testmultiplegenomes.RAST.CDS.2967) and Photobacterium_phosphoreum_A38_bc82__testmultiplegenomes.RAST.CDS.3950.
- Acetyl-CoA + Glycine => L-2-amino-3-oxobutanoic acid + CoA in the cytosol. glycine C-acetyltransferase irreversible, encoded by Photobacterium_phosphoreum_A38_bc82__testmultiplegenomes.RAST.CDS.895.
- NAD+ + L-threonine => L-2-amino-3-oxobutanoic acid + H+ + NADH in the cytosol. L-threonine dehydrogenase (EC 1.1.1.103), encoded by Photobacterium_phosphoreum_A38_bc82__testmultiplegenomes.RAST.CDS.894.
- L-threonine => 2-Oxobutanoate + Ammonium in the cytosol. L-Threonine Deaminase (EC 4.3.1.19), encoded by Photobacterium_phosphoreum_A38_bc82__testmultiplegenomes.RAST.CDS.2392 or Photobacterium_phosphoreum_A38_bc82__testmultiplegenomes.RAST.CDS.2391.
- 3-Phospho-D-glycerate + NAD+ <=> 3-phosphonatooxypyruvate(3-) + H+ + NADH in the cytosol. 3-Phospho-D-glycerateNAD+ 2-oxidoreductase, encoded by Photobacterium_phosphoreum_A38_bc82__testmultiplegenomes.RAST.CDS.2227 or Photobacterium_phosphoreum_A38_bc82__testmultiplegenomes.RAST.CDS.2958 or Photobacterium_phosphoreum_A38_bc82__testmultiplegenomes.RAST.CDS.2959.
- 3-phosphonatooxypyruvate(3-) + L-glutamate => 2-Oxoglutarate + O-Phospho-L-serine in the cytosol. Phosphoserine Transaminase (EC 2.6.1.52), encoded by Photobacterium_phosphoreum_A38_bc82__testmultiplegenomes.RAST.CDS.1227.
- H2O + O-Phospho-L-serine => phosphate + L-serine in the cytosol. Phosphoserine Phosphatase (L-Serine) (EC 3.1.3.3), encoded by Photobacterium_phosphoreum_A38_bc82__testmultiplegenomes.RAST.CDS.4567 or Photobacterium_phosphoreum_A38_bc82__testmultiplegenomes.RAST.CDS.1824 or Photobacterium_phosphoreum_A38_bc82__testmultiplegenomes.RAST.CDS.4568 or Photobacterium_phosphoreum_A38_bc82__testmultiplegenomes.RAST.CDS.1825.
- L-serine + 5,6,7,8-Tetrahydrofolate => Glycine + H2O + 5,10-Methylenetetrahydrofolate in the cytosol. glycine hydroxymethyltransferase, encoded by Photobacterium_phosphoreum_A38_bc82__testmultiplegenomes.RAST.CDS.1684 or Photobacterium_phosphoreum_A38_bc82__testmultiplegenomes.RAST.CDS.1685.
- Pyruvate + L-serine <=> L-alanine + 3-hydroxypyruvate in the cytosol. serine-pyruvate aminotransferase (EC 2.6.1.51), encoded by Photobacterium_phosphoreum_A38_bc82__testmultiplegenomes.RAST.CDS.2761.
- H+ + 3-hydroxypyruvate + NADH <=> D-glycerate + NAD+ in the cytosol. glycerate dehydrogenase, encoded by Photobacterium_phosphoreum_A38_bc82__testmultiplegenomes.RAST.CDS.2071.
- H+ + 3-hydroxypyruvate + NADPH <=> D-glycerate + NADP+ in the cytosol. Glycerate dehydrogenase (NADP), encoded by Photobacterium_phosphoreum_A38_bc82__testmultiplegenomes.RAST.CDS.2071.
- L-Allo-threonine => Acetaldehyde + Glycine in the cytosol. L-allo-Threonine Aldolase, encoded by Photobacterium_phosphoreum_A38_bc82__testmultiplegenomes.RAST.CDS.4357 or Photobacterium_phosphoreum_A38_bc82__testmultiplegenomes.RAST.CDS.4208 or Photobacterium_phosphoreum_A38_bc82__testmultiplegenomes.RAST.CDS.4209.